# Streptomycin biosynthesis - Aquifex aeolicus
KEGG pathway aae00521
Organism: Aquifex aeolicus (Prokaryotes > Bacteria > Aquificota > Aquifex)
Projected from a reference pathway through KEGG orthologs, so not all of it need apply to this organism.
Class: Metabolism > Biosynthesis of other secondary metabolites

Streptomycin is an aminocyclitol-aminoglycoside antibiotic produced by Streptomyces griseus. Streptomycin consists of aminocyclitol (streptidine), 6-deoxyhexose (streptose), and N-methyl-L-glucosamine moieties, which are formed by independent biosynthetic pathways. All of the moieties are derived from D-glucose. The streptidine moiety is synthesized via myo-inositol, which is then oxidized at C-1 and transaminated to give scyllo-inosamine. After phosphorylation, the compound is transamidinated by arginine. The same procedure is repeated at the C-3 position. The streptose moiety is made from D-glucose via a dTDP-glucose pathway. The exact biosynthetic route for the N-methyl-L-glucosamine moiety is unknown, though the biosynthetic gene cluster have been proposed.

Reactions:
* D-Glucose 6-phosphate <=> 1D-myo-Inositol 3-phosphate (R07324, EC 5.5.1.4). Catalysed by myo-inositol-1-phosphate synthase: aq_1763.
* 1D-myo-Inositol 3-phosphate => myo-Inositol. 1D-myo-Inositol 3-phosphate + H2O <=> myo-Inositol + Orthophosphate (R01187, EC 3.1.3.25). Catalysed by myo-inositol-1(or 4)-monophosphatase: imp2 (aq_1983).
